Pathway: Phenylalanine, tyrosine and tryptophan biosynthesis - Paenibacillus barcinonensis
KEGG pathway pbac00400
Organism: Paenibacillus barcinonensis (Prokaryotes > Bacteria > Bacilli > Paenibacillus)
Projected from a reference pathway through KEGG orthologs, so not all of it need apply to this organism.
Class: Metabolism > Amino acid metabolism

Shikimate pathway, phosphoenolpyruvate + erythrose-4P => chorismate (module M00022, complete in this genome)
Step 1: Phosphoenolpyruvate + D-Erythrose 4-phosphate => 2-Dehydro-3-deoxy-D-arabino-heptonate 7-phosphate. Phosphoenolpyruvate + D-Erythrose 4-phosphate + H2O <=> 2-Dehydro-3-deoxy-D-arabino-heptonate 7-phosphate + Orthophosphate (R01826, EC 2.5.1.54). Catalysed by 3-deoxy-7-phosphoheptulonate synthase: aroF (HUB98_25505).
Step 2: 2-Dehydro-3-deoxy-D-arabino-heptonate 7-phosphate => 3-Dehydroquinate. 2-Dehydro-3-deoxy-D-arabino-heptonate 7-phosphate <=> 3-Dehydroquinate + Orthophosphate (R03083, EC 4.2.3.4). Catalysed by 3-dehydroquinate synthase: aroB (HUB98_04965).
Step 3: 3-Dehydroquinate <=> 3-Dehydroshikimate. 3-Dehydroquinate <=> 3-Dehydroshikimate + H2O (R03084, EC 4.2.1.10). Catalysed by 3-dehydroquinate dehydratase II: aroQ (HUB98_06900).
Step 4: 3-Dehydroshikimate <=> Shikimate. Shikimate + NADP+ <=> 3-Dehydroshikimate + NADPH + H+ (R02413, EC 1.1.1.25). Catalysed by shikimate dehydrogenase: aroE (HUB98_08715).
Step 5: Shikimate => Shikimate 3-phosphate. ATP + Shikimate <=> ADP + Shikimate 3-phosphate (R02412, EC 2.7.1.71). Catalysed by shikimate kinase: HUB98_07710.
Step 6: Shikimate 3-phosphate <=> 5-O-(1-Carboxyvinyl)-3-phosphoshikimate. Phosphoenolpyruvate + Shikimate 3-phosphate <=> Orthophosphate + 5-O-(1-Carboxyvinyl)-3-phosphoshikimate (R03460, EC 2.5.1.19). Catalysed by 3-phosphoshikimate 1-carboxyvinyltransferase: aroA (HUB98_07700).
Step 7: 5-O-(1-Carboxyvinyl)-3-phosphoshikimate => Chorismate. 5-O-(1-Carboxyvinyl)-3-phosphoshikimate <=> Chorismate + Orthophosphate (R01714, EC 4.2.3.5). Catalysed by chorismate synthase: aroC (HUB98_04970).

Tryptophan biosynthesis, chorismate => tryptophan (module M00023, partly present)
Step 1: Chorismate => Anthranilate. Chorismate + Ammonia <=> Anthranilate + Pyruvate + H2O (R00985, EC 4.1.3.27). Catalysed by anthranilate synthase component I: trpE (HUB98_04955). Alternatively: Chorismate + L-Glutamine <=> Anthranilate + Pyruvate + L-Glutamate (R00986, EC 4.1.3.27). Catalysed by anthranilate synthase component I: trpE.
Step 2: Anthranilate <=> N-(5-Phospho-D-ribosyl)anthranilate. N-(5-Phospho-D-ribosyl)anthranilate + Diphosphate <=> Anthranilate + 5-Phospho-alpha-D-ribose 1-diphosphate (R01073, EC 2.4.2.18). Catalysed by anthranilate phosphoribosyltransferase: trpD (HUB98_04950).
Step 3: N-(5-Phospho-D-ribosyl)anthranilate <=> 1-(2-Carboxyphenylamino)-1-deoxy-D-ribulose 5-phosphate (R03509, EC 5.3.1.24). Catalysed by phosphoribosylanthranilate isomerase: HUB98_04940.
Step 4: 1-(2-Carboxyphenylamino)-1-deoxy-D-ribulose 5-phosphate <=> Indoleglycerol phosphate. 1-(2-Carboxyphenylamino)-1-deoxy-D-ribulose 5-phosphate <=> Indoleglycerol phosphate + CO2 + H2O (R03508, EC 4.1.1.48). Catalysed by indole-3-glycerol phosphate synthase: trpC (HUB98_04945).
Step 5: Indoleglycerol phosphate <=> L-Tryptophan. L-Serine + Indoleglycerol phosphate <=> L-Tryptophan + D-Glyceraldehyde 3-phosphate + H2O (R02722, EC 4.2.1.20). Catalysed by tryptophan synthase alpha chain: HUB98_04930; tryptophan synthase beta chain: trpB (HUB98_04935).

Phenylalanine biosynthesis, chorismate => phenylpyruvate => phenylalanine (module M00024, partly present)
Step 1: Chorismate <=> Prephenate (R01715, EC 5.4.99.5). Catalysed by chorismate mutase: aroH (HUB98_04960); chorismate mutase: HUB98_10840.
Step 2: Prephenate => Phenylpyruvate. Prephenate <=> Phenylpyruvate + H2O + CO2 (R01373, EC 4.2.1.51). Catalysed by prephenate dehydratase: pheA (HUB98_10820).
Step 3: Phenylpyruvate <=> L-Phenylalanine. L-Phenylalanine + 2-Oxoglutarate <=> Phenylpyruvate + L-Glutamate (R00694, EC 2.6.1.9). Catalysed by histidinol-phosphate aminotransferase: HUB98_04925.

Tyrosine biosynthesis, chorismate => HPP => tyrosine (module M00025, partly present)
Step 1: Chorismate <=> Prephenate. Reaction R01715 (aroH, HUB98_10840), as in step 1 of module M00024.
Step 2: Prephenate <=> 3-(4-Hydroxyphenyl)pyruvate. Prephenate + NAD+ <=> 3-(4-Hydroxyphenyl)pyruvate + CO2 + NADH + H+ (R01728, EC 1.3.1.12). Catalysed by prephenate dehydrogenase: HUB98_04920.
Step 3: 3-(4-Hydroxyphenyl)pyruvate <=> L-Tyrosine. L-Tyrosine + 2-Oxoglutarate <=> 3-(4-Hydroxyphenyl)pyruvate + L-Glutamate (R00734, EC 2.6.1.9). Catalysed by histidinol-phosphate aminotransferase: HUB98_04925.

Further reactions
L-Arogenate => L-Phenylalanine. L-Arogenate <=> L-Phenylalanine + H2O + CO2 (R00691, EC 4.2.1.51). Catalysed by prephenate dehydratase: pheA.
Indoleglycerol phosphate <=> Indole. Indoleglycerol phosphate <=> Indole + D-Glyceraldehyde 3-phosphate (R02340, EC 4.2.1.20). Catalysed by tryptophan synthase alpha chain: HUB98_04930; tryptophan synthase beta chain: trpB.
Indole => L-Tryptophan. L-Serine + Indole <=> L-Tryptophan + H2O (R00674, EC 4.2.1.20). Catalysed by tryptophan synthase alpha chain: HUB98_04930; tryptophan synthase beta chain: trpB.

Modules complete in this genome
Shikimate pathway, phosphoenolpyruvate + erythrose-4P => chorismate (M00022)
